Lipoprotein biosynthesis (N-acyl transfer) in Tepidimonas charontis

Class: Protein modification. Proteins placed by automatic annotation (unreviewed entries).

Member: apolipoprotein N-acyltransferase (EC 2.3.1.269). Genes: lnt (Tchar_01654, A0A554XCX1)
  N-terminal S-1,2-diacyl-sn-glyceryl-L-cysteinyl-[lipoprotein] + a glycerophospholipid = N-acyl-S-1,2-diacyl-sn-glyceryl-L-cysteinyl-[lipoprotein] + a 2-acyl-sn-glycero-3-phospholipid + H(+) [RHEA:48228]
